Pathway: Arginine biosynthesis - Mannheimia succiniciproducens
KEGG pathway msu00220
Organism: Mannheimia succiniciproducens (Prokaryotes > Bacteria > other Gammaproteobacteria > Basfia)
Projected from a reference pathway through KEGG orthologs, so not all of it need apply to this organism.
Class: Metabolism > Amino acid metabolism

## Ornithine biosynthesis, glutamate => ornithine (module M00028, complete in this genome)
Step 1: L-Glutamate => N-Acetyl-L-glutamate. Acetyl-CoA + L-Glutamate <=> CoA + N-Acetyl-L-glutamate (R00259, EC 2.3.1.1). Catalysed by amino-acid N-acetyltransferase: argB (MS0754); N-acetylglutamate synthase: rimI (MS0300).
Step 2: N-Acetyl-L-glutamate => N-Acetyl-L-glutamate 5-phosphate. ATP + N-Acetyl-L-glutamate <=> ADP + N-Acetyl-L-glutamate 5-phosphate (R02649, EC 2.7.2.8). Catalysed by acetylglutamate kinase: argB (MS0236).
Step 3: N-Acetyl-L-glutamate 5-phosphate => N-Acetyl-L-glutamate 5-semialdehyde. N-Acetyl-L-glutamate 5-semialdehyde + Orthophosphate + NADP+ <=> N-Acetyl-L-glutamate 5-phosphate + NADPH + H+ (R03443, EC 1.2.1.38). Catalysed by N-acetyl-gamma-glutamyl-phosphate reductase: argC (MS0235).
Step 4: N-Acetyl-L-glutamate 5-semialdehyde => N-Acetylornithine. N-Acetylornithine + 2-Oxoglutarate <=> N-Acetyl-L-glutamate 5-semialdehyde + L-Glutamate (R02283, EC 2.6.1.11). Catalysed by acetylornithine/N-succinyldiaminopimelate aminotransferase: argD (MS0782).
Step 5: N-Acetylornithine => L-Ornithine. N-Acetylornithine + H2O <=> Acetate + L-Ornithine (R00669, EC 3.5.1.16). Catalysed by acetylornithine deacetylase: argE (MS0233).

## Arginine biosynthesis, ornithine => arginine (module M00844, complete in this genome)
Step 1: Carbamoyl phosphate + L-Ornithine => L-Citrulline. Carbamoyl phosphate + L-Ornithine <=> Orthophosphate + L-Citrulline (R01398, EC 2.1.3.3). Catalysed by ornithine carbamoyltransferase: argF (MS1073).
Step 2: L-Citrulline + L-Aspartate => N-(L-Arginino)succinate. ATP + L-Citrulline + L-Aspartate <=> AMP + Diphosphate + N-(L-Arginino)succinate (R01954, EC 6.3.4.5). Catalysed by argininosuccinate synthase: argG (MS1479).
Step 3: N-(L-Arginino)succinate => L-Arginine + Fumarate. N-(L-Arginino)succinate <=> Fumarate + L-Arginine (R01086, EC 4.3.2.1). Catalysed by argininosuccinate lyase: argH (MS0237).

## Ornithine-ammonia cycle (module M00978, partly present)
Step 1: Ammonia => L-Glutamine. ATP + L-Glutamate + Ammonia <=> ADP + Orthophosphate + L-Glutamine (R00253, EC 6.3.1.2). Catalysed by glutamine synthetase: glnA (MS0262).
Step 2: L-Glutamine => Carbamoyl phosphate. 2 ATP + L-Glutamine + HCO3- + H2O <=> 2 ADP + Orthophosphate + L-Glutamate + Carbamoyl phosphate (R00575, EC 6.3.5.5). Catalysed by carbamoyl-phosphate synthase large subunit: carB (MS1491), carB (MS2236); carbamoyl-phosphate synthase small subunit: carA (MS2237).
Step 3: Carbamoyl phosphate => L-Citrulline. Reaction R01398 (argF), as in step 1 of module M00844.
Step 4: L-Citrulline => N-(L-Arginino)succinate. Reaction R01954 (argG), as in step 2 of module M00844.
Step 5: N-(L-Arginino)succinate => L-Arginine. Reaction R01086 (argH), as in step 3 of module M00844.
Step 6: L-Arginine => CO2 + Ammonia. Reaction R13308. No gene is listed for this step.

## Further reactions
N-Acetyl-L-citrulline => L-Citrulline. N-Acetyl-L-citrulline + H2O <=> Acetate + L-Citrulline (R09107, EC 3.5.1.16). Catalysed by acetylornithine deacetylase: argE.
L-Glutamate <=> Ammonia. L-Glutamate + NADP+ + H2O <=> 2-Oxoglutarate + Ammonia + NADPH + H+ (R00248, EC 1.4.1.4). Catalysed by glutamate dehydrogenase (NADP+): gdhA (MS0196).
L-Glutamine => Ammonia. L-Glutamine + H2O <=> L-Glutamate + Ammonia (R00256, EC 6.3.5.5). Catalysed by carbamoyl-phosphate synthase large subunit: carB; carbamoyl-phosphate synthase small subunit: carA.
2-Oxoglutarate => L-Glutamate. L-Alanine + 2-Oxoglutarate <=> Pyruvate + L-Glutamate (R00258, EC 2.6.1.2). Catalysed by alanine-synthesizing transaminase: avtA (MS1797).
2-Oxoglutarate => L-Glutamate. L-Aspartate + 2-Oxoglutarate <=> Oxaloacetate + L-Glutamate (R00355, EC 2.6.1.1). Catalysed by aspartate aminotransferase: tyrB (MS1031).

## Modules complete in this genome
Ornithine biosynthesis, glutamate => ornithine (M00028)
Arginine biosynthesis, ornithine => arginine (M00844)
